Myo-inositol biosynthesis in Drosophila busckii

Class: Polyol metabolism. Proteins placed by automatic annotation (unreviewed entries).

Sub-pathway: myo-inositol from D-glucose 6-phosphate
Step 1 of 2: inositol-3-phosphate synthase (EC 5.5.1.4). Genes: Dbus_chr2Rg434 (A0A0M4EIF0)
  D-glucose 6-phosphate = 1D-myo-inositol 3-phosphate [RHEA:10716]
Step 2 of 2: inositol-phosphate phosphatase (EC 3.1.3.25). Genes: Dbus_chr3Lg1355 (A0A0M3QWI1), Dbus_chr3Lg1959 (A0A0M3QWU5), Dbus_chr3Lg1357 (A0A0M4EAC5), Dbus_chr3Lg1356 (A0A0M4EHT2), Dbus_chr3Lg1961 (A0A0M4F1H6), Dbus_chr3Lg1960 (A0A0M5JBJ9)
  a myo-inositol phosphate + H2O = myo-inositol + phosphate [RHEA:24056]
